Phosphate bond hydrolysis by NUDT proteins

Organism: Xenopus tropicalis
Source: Reactome R-XTR-2393930; GO: nucleobase-containing small molecule metabolic process (GO:0055086)

Inferred computationally, by protein orthology, from the curated human pathway; names of forms and residue numbers follow that pathway's proteins.

References, PMID: 12948489, 22556419, 20385596, 12427752, 15581572, 16378245

Part of: Purine catabolism

Steps (the source gives no order):

1. NUDT1 hydrolyses 2-oxo-ATP to 2-oxo-AMP
Inputs: 2-oxo-ATP(4-) + H2O
Outputs: 2-oxo-AMP(2-) + H+ + PPi
Compartment: cytosol
Catalyst: NUDT1, 2-hydroxy-ATP hydrolase activity
Where:
  NUDT1 = any of NUDT1p18:Mg2+, NUDT1p21:Mg2+, NUDT1p22:Mg2+, NUDT1p26:Mg2+
  NUDT1p18:Mg2+ = complex of NUDT1-4, Mg2+
  NUDT1p21:Mg2+ = complex of nudt1(27-197), Mg2+
  NUDT1p22:Mg2+ = complex of NUDT1-2, Mg2+
  NUDT1p26:Mg2+ = complex of nudt1(1-197), Mg2+
References, PMID: 11139615, 7782328, 15133035
Leads on, in another pathway, to: PPA1 hydrolyzes pyrophosphate to orthophosphate (in Pyrophosphate hydrolysis)

2. Mitochondrial NUDT9 hydrolyses ADP-ribose to R5P and AMP
Inputs: H2O + ADP-Rib
Outputs: 2 H+ + R5P + AMP
Compartment: mitochondrial matrix
Catalyst: NUDT9, ADP-ribose diphosphatase activity (active unit: NUDT9-1) (EC 3.6.1.13)
Where:
  ADP-Rib = ADP-D-ribose(2-)
  R5P = D-ribofuranose 5-phosphate(2-)
  NUDT9 = complex of 2 Mg2+, NUDT9-1
References, PMID: 12948489, 12427752

3. NUDT16 hydrolyses IDP to IMP
Inputs: H2O + IDP
Outputs: Pi + H+ + IMP
Compartment: nucleoplasm
Catalyst: NUDT16 dimer, IDP phosphatase activity (EC 3.6.1.64)
Positive regulators: Mg2+
Where:
  NUDT16 dimer = complex of 2 NUDT16
References, PMID: 20385596, 17567574

4. NUDT1 hydrolyses 8-oxo-dATP to 8-oxo-dAMP
Inputs: H2O + 8-oxo-dATP(4-)
Outputs: H+ + PPi + 8-oxo-dAMP(2-)
Compartment: cytosol
Catalyst: NUDT1, 8-oxo-(d)RTP hydrolase activity (EC 3.6.1.9)
References, PMID: 12857738, 7782328, 15133035, 10536140, 10373420
Leads on, in another pathway, to: PPA1 hydrolyzes pyrophosphate to orthophosphate (in Pyrophosphate hydrolysis)

5. NUDT18 hydrolyses 8-oxo-dADP to 8-oxo-dAMP
Inputs: H2O + 8-oxo-dADP(3-)
Outputs: H+ + Pi + 8-oxo-dAMP(2-)
Compartment: cytosol
Catalyst: NUDT18-1, 8-hydroxy-dADP phosphatase activity
References, PMID: 22556419

6. NUDT1 hydrolyzes N6-methyl-dATP to N6-methyl-dAMP
Inputs: H2O + N(6)-methyl-dATP(4-)
Outputs: H+ + PPi + N(6)-methyl-dAMP(2-)
Compartment: cytosol
Catalyst: NUDT1, hydrolase activity, acting on acid anhydrides, in phosphorus-containing anhydrides (EC 3.6.1)
References, PMID: 22556419, 7782328, 15133035, 32144205, 10536140, 8226881
Leads on, in another pathway, to: MAPDA hydrolyzes N6-methyl-dAMP to dIMP and methylamine (in Purine salvage); PPA1 hydrolyzes pyrophosphate to orthophosphate (in Pyrophosphate hydrolysis)

7. NUDT15 hydrolyses 8-oxo-dGTP to 8-oxo-dGMP
Inputs: H2O + 8-oxo-dGTP(4-)
Outputs: 8-oxo-dGMP(2-) + H+ + PPi
Compartment: cytosol
Catalyst: NUDT15, 8-oxo-7,8-dihydrodeoxyguanosine triphosphate pyrophosphatase activity (EC 3.6.1.55)
References, PMID: 12767940, 22556419

8. ADPRM hydrolyses ADP-ribose to R5P and AMP
Inputs: H2O + ADP-D-ribose
Outputs: R5P + 2 H+ + AMP
Compartment: cytosol
Catalyst: ADPRM:Mn2+, ADP-ribose diphosphatase activity (EC 3.6.1.13)
Where:
  ADPRM:Mn2+ = complex of Mn2+, ADPRM
References, PMID: 25692488

9. NUDT1 hydrolyses 8-oxo-dGTP to 8-oxo-dGMP
Inputs: H2O + 8-oxo-dGTP(4-)
Outputs: 8-oxo-dGMP(2-) + H+ + PPi
Compartment: cytosol
Catalyst: NUDT1, 8-oxo-7,8-dihydrodeoxyguanosine triphosphate pyrophosphatase activity (EC 3.6.1.55)
References, PMID: 22556419, 12857738, 7782328, 15133035, 10536140, 8226881

10. NUDT18 hydrolyses 8-oxo-GDP to 8-oxo-GMP
Inputs: H2O + 8-oxo-GDP(3-)
Outputs: 8-oxo-GMP(2-) + H+ + Pi
Compartment: cytosol
Catalyst: NUDT18-1, 8-oxo-GDP phosphatase activity (EC 3.6.1.58)
References, PMID: 22556419

11. NUDT18 hydrolyses 8-oxo-dGDP to 8-oxo-dGMP
Inputs: H2O + 8-oxo-dGDP(3-)
Outputs: 8-oxo-dGMP(2-) + H+ + Pi
Compartment: cytosol
Catalyst: NUDT18-1, 8-oxo-dGDP phosphatase activity (EC 3.6.1.58)
References, PMID: 22556419

12. NUDT1 hydrolyzes O6-methyl-dGTP to O6-methyl-dGMP
Inputs: H2O + O(6)-methyl-dGTP(4-)
Outputs: H+ + PPi + O(6)-methyl-dGMP(2-)
Compartment: cytosol
Catalyst: NUDT1, hydrolase activity, acting on acid anhydrides, in phosphorus-containing anhydrides (EC 3.6.1)
References, PMID: 22556419, 30304478, 7782328, 15133035, 10536140, 8226881
Leads on, in another pathway, to: PPA1 hydrolyzes pyrophosphate to orthophosphate (in Pyrophosphate hydrolysis)

13. NUDT1 hydrolyses 2-oxo-dATP to 2-oxo-dAMP
Inputs: H2O + 2-oxo-dATP(4-)
Outputs: H+ + PPi + 2-oxo-dAMP(2-)
Compartment: cytosol
Catalyst: NUDT1, 2-hydroxy-dATP hydrolase activity
Where:
  2-oxo-dATP(4-) = 2-hydroxy-dATP(4-)
  2-oxo-dAMP(2-) = 2-hydroxy-dAMP(2-)
References, PMID: 12857738, 7782328, 15133035, 10536140, 10373420, 11756418
Leads on, in another pathway, to: PPA1 hydrolyzes pyrophosphate to orthophosphate (in Pyrophosphate hydrolysis)

14. NUDT1 hydrolyzes N6-methyl-ATP to N6-methyl-AMP
Inputs: N(6)-methyl-ATP(4-) + H2O
Outputs: H+ + PPi + N(6)-methyl-AMP(2-)
Compartment: cytosol
Catalyst: NUDT1, hydrolase activity, acting on acid anhydrides, in phosphorus-containing anhydrides (EC 3.6.1)
References, PMID: 22556419, 7782328, 15133035, 32144205, 10536140, 8226881
Leads on, in another pathway, to: Deamination of N6-methyl-AMP to form IMP (in Purine salvage); PPA1 hydrolyzes pyrophosphate to orthophosphate (in Pyrophosphate hydrolysis)

15. NUDT15 hydrolyses 8-oxo-dGDP to 8-oxo-dGMP
Inputs: H2O + 8-oxo-dGDP(3-)
Outputs: 8-oxo-dGMP(2-) + H+ + Pi
Compartment: cytosol
Catalyst: NUDT15, 8-oxo-dGDP phosphatase activity (EC 3.6.1.58)
References, PMID: 22556419

16. NUDT16 hydrolyses dIDP to dIMP
Inputs: dIDP + H2O
Outputs: Pi + dIMP + H+
Compartment: nucleoplasm
Catalyst: NUDT16 dimer, dIDP phosphatase activity
Positive regulators: Mg2+
Where:
  dIDP = 2'-deoxyinosine 5'-diphosphate(3-)
  dIMP = 2'-deoxyinosine 5'-phosphate(2-)
References, PMID: 20385596, 17567574

17. Cytosolic NUDT5 hydrolyses ADP-ribose to R5P and AMP
Inputs: H2O + ADP-D-ribose
Outputs: R5P + 2 H+ + AMP
Compartment: cytosol
Catalyst: NUDT5 dimer, ADP-ribose diphosphatase activity (active unit: NUDT5) (EC 3.6.1.13)
Where:
  NUDT5 dimer = complex of 6 Mg2+, 2 NUDT5
References, PMID: 17052728, 21389046, 18462755

Participating genes (7): adprm, nudt1, nudt15, nudt16, nudt18, nudt5, nudt9